Adenosylcobalamin biosynthesis in Streptomyces hainanensis

Class: Cofactor biosynthesis. Proteins placed by automatic annotation (unreviewed entries).

Sub-pathway: cob(II)yrinate a,c-diamide from precorrin-2 (aerobic route)
Step 9 of 10: hydrogenobyrinic acid a,c-diamide synthase (glutamine-hydrolyzing) (EC 6.3.5.9). Genes: cobB (E1283_32800, A0A4R4SM71)
  hydrogenobyrinate + 2 L-glutamine + 2 ATP + 2 H2O = hydrogenobyrinate a,c-diamide + 2 L-glutamate + 2 ADP + 2 phosphate + 2 H(+) [RHEA:12544]

Sub-pathway: cob(II)yrinate a,c-diamide from sirohydrochlorin (anaerobic route)
Step 6 of 10: cobalt-precorrin-5B (C(1))-methyltransferase (EC 2.1.1.195). Genes: cbiD (E1283_08620, A0A4R4TS40)
  Co-precorrin-5B + S-adenosyl-L-methionine = Co-precorrin-6A + S-adenosyl-L-homocysteine [RHEA:26285]

Sub-pathway: adenosylcobalamin from cob(II)yrinate a,c-diamide
Step 2 of 7: corrinoid adenosyltransferase (EC 2.5.1.17). Genes: E1283_07360 (A0A4R4TTE6)
  2 cob(II)alamin + reduced [electron-transfer flavoprotein] + 2 ATP = 2 adenosylcob(III)alamin + 2 triphosphate + oxidized [electron-transfer flavoprotein] + 3 H(+) [RHEA:28671]
  2 cob(II)yrinate a,c diamide + reduced [electron-transfer flavoprotein] + 2 ATP = 2 adenosylcob(III)yrinate a,c-diamide + 2 triphosphate + oxidized [electron-transfer flavoprotein] + 3 H(+) [RHEA:11528]
Step 5 of 7: adenosylcobinamide-phosphate guanylyltransferase (EC 2.7.7.62); adenosylcobinamide kinase (EC 2.7.1.156). Genes: E1283_35380 (A0A4R4SJ81)
  adenosylcob(III)inamide phosphate + GTP + H(+) = adenosylcob(III)inamide-GDP + diphosphate [RHEA:22712]
  adenosylcob(III)inamide + GTP = adenosylcob(III)inamide phosphate + GDP + H(+) [RHEA:15765]
  adenosylcob(III)inamide + ATP = adenosylcob(III)inamide phosphate + ADP + H(+) [RHEA:15769]
Step 7 of 7: adenosylcobinamide-GDP ribazoletransferase (EC 2.7.8.26). Genes: cobS (E1283_31155, A0A4R4SRL7)
  alpha-ribazole + adenosylcob(III)inamide-GDP = adenosylcob(III)alamin + GMP + H(+) [RHEA:16049]
  alpha-ribazole 5'-phosphate + adenosylcob(III)inamide-GDP = adenosylcob(III)alamin 5'-phosphate + GMP + H(+) [RHEA:23560]

Not placed at a step:
Other members. Genes: cobQ (E1283_34990, A0A4R4SGU5), cobI (E1283_32795, A0A4R4SI86), cbiE (E1283_08615, A0A4R4TGS2), cobJ (E1283_08610, A0A4R4TH92), cbiN (E1283_08575, A0A4R4THB6), cbiE (E1283_14200, A0A4R4TLG0), cbiM (E1283_08570, A0A4R4TS30), cobD (E1283_34985, A0A4V2XZP8), E1283_08600 (A0A4V2Y3K6)
